CRISPR-Cas system in Actinobacillus suis ATCC 33415

Genome GCF_000739435.1 (Gammaproteobacteria); 2 of 46 orthologous groups present.

- Cas1, CRISPR-Cas system-associated integrase Cas1 (COG1518): ASU1_RS02555 (WP_014991278.1, 305 aa)
- Cas9, CRISPR-Cas system type-II protein Cas9 (COG3513): ASU1_RS02550 (WP_014991277.1, 1054 aa)
Not found in this genome: Cas3 (COG1203), Csm5 (COG1332), Cmr4 (COG1336), Csm3 (COG1337), Cas2 (COG1343), Cas10 (COG1353), Cmr1 (COG1367), Csm2 (COG1421), Cas4 (COG1468), Csx1 (COG1517), Csm4 (COG1567), Cas6 (COG1583), Cmr6 (COG1604), Cas5 (COG1688), Cmr3 (COG1769), Cas7 (COG1857), Cas3 (COG2254), Cmr5 (COG3337), Csa3 (COG3415), Cas7 (COG3649), Csm6 (COG4006), Cas4 (COG4343), Cas6a (COG5551), Cas10d (COG5930), Cas12a (COG5931), Cas3f (COG5932), Cas5f (COG5933), Cas6e (COG5934), Cas6f (COG5935), Cas7f (COG5936), Cas8a4 (COG5937), Cas8b1 (COG5938), Cas8b2 (COG5939), Cas8b3 (COG5940), Cas8c (COG5941), Cas8e (COG5942), Cas8f (COG5943), Cas8g1 (COG5944), Csb1gr7 (COG5945), Csb5gr5 (COG5946), Csc1gr5 (COG5947), Csc2gr7 (COG5948), Cse2gr11 (COG5949), Csx10gr5 (COG5950)
